A KEGG organism pathway
Organism: Virgibacillus phasianinus (Prokaryotes > Bacteria > Bacilli > Virgibacillus)
Genes are placed on KEGG's reference pathway by orthology. The organism may not use every step.

Reaction sequence 1
Step 1: Dimethylallyl diphosphate + Isopentenyl diphosphate => Geranyl diphosphate. Dimethylallyl diphosphate + Isopentenyl diphosphate <=> Diphosphate + Geranyl diphosphate (R01658, EC 2.5.1.1). Catalysed by geranylgeranyl diphosphate synthase, type II: CFK37_14330.
Step 2: Geranyl diphosphate + Isopentenyl diphosphate => trans,trans-Farnesyl diphosphate. Geranyl diphosphate + Isopentenyl diphosphate <=> Diphosphate + trans,trans-Farnesyl diphosphate (R02003, EC 2.5.1.10). Catalysed by geranylgeranyl diphosphate synthase, type II: CFK37_14330.
Step 3: trans,trans-Farnesyl diphosphate + Isopentenyl diphosphate => Geranylgeranyl diphosphate. trans,trans-Farnesyl diphosphate + Isopentenyl diphosphate <=> Diphosphate + Geranylgeranyl diphosphate (R02061, EC 2.5.1.29). Catalysed by geranylgeranyl diphosphate synthase, type II: CFK37_14330.

Reaction sequence 2 (genes listed for only part of it)
Step 1: Acetyl-CoA <=> Acetoacetyl-CoA. 2 Acetyl-CoA <=> CoA + Acetoacetyl-CoA (R00238, EC 2.3.1.9). Catalysed by acetyl-CoA C-acetyltransferase: CFK37_07705, CFK37_11295.
Step 2: Acetoacetyl-CoA + Acetyl-CoA => (S)-3-Hydroxy-3-methylglutaryl-CoA. (S)-3-Hydroxy-3-methylglutaryl-CoA + CoA <=> Acetyl-CoA + H2O + Acetoacetyl-CoA (R01978, EC 2.3.3.10). Catalysed by hydroxymethylglutaryl-CoA synthase: CFK37_18715.
Step 3: (S)-3-Hydroxy-3-methylglutaryl-CoA => (R)-Mevalonate. Reaction R02082. No gene is listed for this step.
Step 4: (R)-Mevalonate => (R)-5-Phosphomevalonate. ATP + (R)-Mevalonate <=> ADP + (R)-5-Phosphomevalonate (R02245, EC 2.7.1.36). Catalysed by mevalonate kinase: mvk (CFK37_04985).
Step 5: (R)-5-Phosphomevalonate => (R)-5-Diphosphomevalonate. ATP + (R)-5-Phosphomevalonate <=> ADP + (R)-5-Diphosphomevalonate (R03245, EC 2.7.4.2). Catalysed by phosphomevalonate kinase: CFK37_04975.
Step 6: (R)-5-Diphosphomevalonate => Isopentenyl diphosphate. ATP + (R)-5-Diphosphomevalonate <=> ADP + Orthophosphate + Isopentenyl diphosphate + CO2 (R01121, EC 4.1.1.33). Catalysed by diphosphomevalonate decarboxylase: mvaD (CFK37_04980).
Step 7: Isopentenyl diphosphate <=> Dimethylallyl diphosphate (R01123, EC 5.3.3.2). Catalysed by isopentenyl-diphosphate Delta-isomerase: fni (CFK37_04185).

Further reactions
* (S)-3-Hydroxy-3-methylglutaryl-CoA <=> (R)-Mevalonate. (R)-Mevalonate + CoA + 2 NAD+ <=> (S)-3-Hydroxy-3-methylglutaryl-CoA + 2 NADH + 2 H+ (R02081, EC 1.1.1.88). Catalysed by hydroxymethylglutaryl-CoA reductase: CFK37_04990, CFK37_10080.
* 4-(Cytidine 5'-diphospho)-2-C-methyl-D-erythritol => 2-Phospho-4-(cytidine 5'-diphospho)-2-C-methyl-D-erythritol. 4-(Cytidine 5'-diphospho)-2-C-methyl-D-erythritol + ATP <=> 2-Phospho-4-(cytidine 5'-diphospho)-2-C-methyl-D-erythritol + ADP (R05634, EC 2.7.1.148). Catalysed by 4-diphosphocytidyl-2-C-methyl-D-erythritol kinase: CFK37_05865.
* trans,trans-Farnesyl diphosphate => di-trans,poly-cis-Undecaprenyl diphosphate. trans,trans-Farnesyl diphosphate + 8 Isopentenyl diphosphate <=> di-trans,poly-cis-Undecaprenyl diphosphate + 8 Diphosphate (R06447, EC 2.5.1.31). Catalysed by undecaprenyl diphosphate synthase: CFK37_15690, CFK37_18350.
* trans,trans-Farnesyl diphosphate => all-trans-Heptaprenyl diphosphate. trans,trans-Farnesyl diphosphate + 4 Isopentenyl diphosphate <=> all-trans-Heptaprenyl diphosphate + 4 Diphosphate (R09247, EC 2.5.1.30). Catalysed by heptaprenyl diphosphate synthase component 1: CFK37_14815; heptaprenyl diphosphate synthase component 2: hepT (CFK37_14825).

This pathway is Terpenoid backbone biosynthesis - Virgibacillus phasianinus.
KEGG pathway vil00900
Class: Metabolism > Metabolism of terpenoids and polyketides

Terpenoids, also known as isoprenoids, are a large class of natural products consisting of isoprene (C5) units. There are two biosynthetic pathways, the mevalonate pathway and the non-mevalonate pathway or the MEP/DOXP pathway, for the terpenoid building blocks: isopentenyl diphosphate (IPP) and dimethylallyl diphosphate (DMAPP). The action of prenyltransferases then generates higher-order building blocks: geranyl diphosphate (GPP), farsenyl diphosphate (FPP), and geranylgeranyl diphosphate (GGPP), which are the precursors of monoterpenoids (C10), sesquiterpenoids (C15), and diterpenoids (C20), respectively. Condensation of these building blocks gives rise to the precursors of sterols (C30) and carotenoids (C40). The MEP/DOXP pathway is absent in higher animals and fungi, but in green plants the MEP/DOXP and mevalonate pathways co-exist in separate cellular compartments. The MEP/DOXP pathway, operating in the plastids, is responsible for the formation of essential oil monoterpenes and linalyl acetate, some sesquiterpenes, diterpenes, and carotenoids and phytol. The mevalonate pathway, operating in the cytosol, gives rise to triterpenes, sterols, and most sesquiterpenes.

Modules complete in this genome
* C10-C20 isoprenoid biosynthesis, bacteria (M00364)
